Pathway: Two-component system - Pseudomonas cimarronensis MAC6
KEGG pathway pcim02020
Organism: Pseudomonas cimarronensis MAC6 (Prokaryotes > Bacteria > other Gammaproteobacteria > Pseudomonadales)
Projected from a reference pathway through KEGG orthologs, so not all of it need apply to this organism.
Only part of this genome's gene assignments is listed here.
Class: Environmental Information Processing > Signal transduction

Two-component signal transduction systems enable bacteria to sense, respond, and adapt to changes in their environment or in their intracellular state. Each two-component system consists of a sensor protein-histidine kinase (HK) and a response regulator (RR). In the prototypical two-component pathway, the sensor HK phosphorylates its own conserved His residue in response to a signal(s) in the environment. Subsequently, the phosphoryl group of HK is transferred onto a specific Asp residue on the RR. The activated RR can then effect changes in cellular physiology, often by regulating gene expression. Two-component pathways thus often enable cells to sense and respond to stimuli by inducing changes in transcription.

Interactions and regulation (reference wiring, genes placed by orthology):
Orthophosphate is linked to phoR (relation type not given).
Nitrogen is linked to glnL (relation type not given).

Genes:
ccoO (ACOCLD_11080): cytochrome c oxidase cbb3-type subunit II [K00405]
ccoO (ACOCLD_11100): cytochrome c oxidase cbb3-type subunit II [K00405]
ACOCLD_07065: thiolase family protein [K00626; EC 2.3.1.9]
glsB (ACOCLD_03400): glutaminase [K01425; EC 3.5.1.2]
ACOCLD_15750: flagellar motor protein [K02556]
pilG (ACOCLD_04710): twitching motility two-component system response regulator PilG [K02657]
phoR (ACOCLD_03630): two-component system, OmpR family, phosphate regulon sensor histidine kinase PhoR [K07636; EC 2.7.13.3]
creB (ACOCLD_00730): two-component system, OmpR family, catabolic regulation response regulator CreB [K07663]
glnL (ACOCLD_01230): two-component system, NtrC family, nitrogen regulation sensor histidine kinase GlnL [K07708; EC 2.7.13.3]
crp (ACOCLD_00140): CRP/FNR family transcriptional regulator, cyclic AMP receptor protein [K10914]
dctP (ACOCLD_01490): TRAP-type transport system periplasmic protein [K11688]
